Sudden Unexpected Nocturnal Death Syndrome
Mus musculus, Rat Genome Database disease ontology annotations

Identifier: DOID:9002919
Parent terms: is a Brugada syndrome; is a syndrome
Evidence codes: ISO sequence orthology

Genes annotated directly (14):
- Trpm4 (transient receptor potential cation channel, subfamily M, member 4): ISO from ClinVar PMID:25741868
- Dsp (desmoplakin): ISO from ClinVar PMID:20031617
- Cacna1c (calcium channel, voltage-dependent, L type, alpha 1C subunit): ISO from ClinVar PMID:28492532
- Ttn (titin): ISO from ClinVar PMID:23396983
- Scn10a (sodium channel, voltage-gated, type X, alpha): ISO from ClinVar PMID:12097481
- Ank2 (ankyrin 2, brain): ISO from ClinVar PMID:17161064
- Slmap (sarcolemma associated protein): ISO from ClinVar PMID:25741868
- Gpd1l (glycerol-3-phosphate dehydrogenase 1-like): ISO from ClinVar PMID:11839626
- Mybphl (myosin binding protein H-like): ISO from ClinVar PMID:25741868
- Tcap (titin-cap): ISO from ClinVar PMID:23861362
- Cacna2d1 (calcium channel, voltage-dependent, alpha2/delta subunit 1): ISO from ClinVar PMID:17576681
- Scn3b (sodium channel, voltage-gated, type III, beta): ISO from ClinVar PMID:20031595
- Scn5a (sodium channel, voltage-gated, type V, alpha): ISO from ClinVar PMID:10684611
- Abcc9 (ATP-binding cassette, sub-family C member 9): ISO from ClinVar PMID:24033266
